Organism: Lacticaseibacillus camelliae DSM 22697 = JCM 13995. Proteins placed by automatic annotation (unreviewed entries).

Sub-pathway: GMP from XMP (L-Gln route)
Step 1 of 1: GMP synthase (glutamine-hydrolyzing) (EC 6.3.5.2). Genes: guaA (FC75_GL001456, A0A0R2FDL9)
  XMP + L-glutamine + ATP + H2O = GMP + L-glutamate + AMP + diphosphate + 2 H(+) [RHEA:11680]

Pathway: GMP biosynthesis (purine metabolism) in Lacticaseibacillus camelliae DSM 22697 = JCM 13995.
